Protein biosynthesis > ribosome biogenesis > small ribosomal subunit (SSU) > SSU proteome
Olea europaea, MapMan bin assignment (PLAZA 5.0)

Identifier: 17.1.3.1
Parent bin: Protein biosynthesis > ribosome biogenesis > small ribosomal subunit (SSU)
Child terms with annotated genes: Protein biosynthesis > ribosome biogenesis > small ribosomal subunit (SSU) > SSU proteome > component RPSa (2); Protein biosynthesis > ribosome biogenesis > small ribosomal subunit (SSU) > SSU proteome > component RPS9 (5); Protein biosynthesis > ribosome biogenesis > small ribosomal subunit (SSU) > SSU proteome > component RPS10 (3); Protein biosynthesis > ribosome biogenesis > small ribosomal subunit (SSU) > SSU proteome > component RPS11 (4); Protein biosynthesis > ribosome biogenesis > small ribosomal subunit (SSU) > SSU proteome > component RPS12 (3); Protein biosynthesis > ribosome biogenesis > small ribosomal subunit (SSU) > SSU proteome > component RPS13 (4); Protein biosynthesis > ribosome biogenesis > small ribosomal subunit (SSU) > SSU proteome > component RPS14 (3); Protein biosynthesis > ribosome biogenesis > small ribosomal subunit (SSU) > SSU proteome > component RPS15 (2); Protein biosynthesis > ribosome biogenesis > small ribosomal subunit (SSU) > SSU proteome > component RPS15a (6); Protein biosynthesis > ribosome biogenesis > small ribosomal subunit (SSU) > SSU proteome > component RPS16 (5); Protein biosynthesis > ribosome biogenesis > small ribosomal subunit (SSU) > SSU proteome > component RPS17 (4); Protein biosynthesis > ribosome biogenesis > small ribosomal subunit (SSU) > SSU proteome > component RPS2 (4); Protein biosynthesis > ribosome biogenesis > small ribosomal subunit (SSU) > SSU proteome > component RPS18 (2); Protein biosynthesis > ribosome biogenesis > small ribosomal subunit (SSU) > SSU proteome > component RPS19 (4); Protein biosynthesis > ribosome biogenesis > small ribosomal subunit (SSU) > SSU proteome > component RPS20 (5); Protein biosynthesis > ribosome biogenesis > small ribosomal subunit (SSU) > SSU proteome > component RPS21 (4); Protein biosynthesis > ribosome biogenesis > small ribosomal subunit (SSU) > SSU proteome > component RPS23 (6); Protein biosynthesis > ribosome biogenesis > small ribosomal subunit (SSU) > SSU proteome > component RPS24 (7); Protein biosynthesis > ribosome biogenesis > small ribosomal subunit (SSU) > SSU proteome > component RPS25 (4); Protein biosynthesis > ribosome biogenesis > small ribosomal subunit (SSU) > SSU proteome > component RPS26 (3); Protein biosynthesis > ribosome biogenesis > small ribosomal subunit (SSU) > SSU proteome > component RPS27 (4); Protein biosynthesis > ribosome biogenesis > small ribosomal subunit (SSU) > SSU proteome > component RPS27a (2); Protein biosynthesis > ribosome biogenesis > small ribosomal subunit (SSU) > SSU proteome > component RPS3 (2); Protein biosynthesis > ribosome biogenesis > small ribosomal subunit (SSU) > SSU proteome > component RPS29 (1); Protein biosynthesis > ribosome biogenesis > small ribosomal subunit (SSU) > SSU proteome > component RPS30 (3); Protein biosynthesis > ribosome biogenesis > small ribosomal subunit (SSU) > SSU proteome > associated component RACK1 (3); Protein biosynthesis > ribosome biogenesis > small ribosomal subunit (SSU) > SSU proteome > component RPS3a (4); Protein biosynthesis > ribosome biogenesis > small ribosomal subunit (SSU) > SSU proteome > component RPS4 (3); Protein biosynthesis > ribosome biogenesis > small ribosomal subunit (SSU) > SSU proteome > component RPS5 (3); Protein biosynthesis > ribosome biogenesis > small ribosomal subunit (SSU) > SSU proteome > component RPS6 (2); Protein biosynthesis > ribosome biogenesis > small ribosomal subunit (SSU) > SSU proteome > component RPS7 (3); Protein biosynthesis > ribosome biogenesis > small ribosomal subunit (SSU) > SSU proteome > component RPS8 (9)

Protein biosynthesis > ribosome biogenesis > small ribosomal subunit (SSU) > SSU proteome > component RPSa (2):
- Oeu006537.1
- Oeu041676.1

Protein biosynthesis > ribosome biogenesis > small ribosomal subunit (SSU) > SSU proteome > component RPS9 (5):
Oeu013624.1, Oeu015417.1, Oeu028301.2, Oeu056582.1, Oeu064399.1

Protein biosynthesis > ribosome biogenesis > small ribosomal subunit (SSU) > SSU proteome > component RPS10 (3):
Oeu061664.1, Oeu027871.1, Oeu032743.1

Protein biosynthesis > ribosome biogenesis > small ribosomal subunit (SSU) > SSU proteome > component RPS11 (4):
Oeu010894.1, Oeu033352.3, Oeu041990.1, Oeu041993.1

Protein biosynthesis > ribosome biogenesis > small ribosomal subunit (SSU) > SSU proteome > component RPS12 (3):
Oeu027830.1, Oeu027831.1, Oeu060127.1

Protein biosynthesis > ribosome biogenesis > small ribosomal subunit (SSU) > SSU proteome > component RPS13 (4):
Oeu005790.1, Oeu023228.1, Oeu028177.1, Oeu037920.1

Protein biosynthesis > ribosome biogenesis > small ribosomal subunit (SSU) > SSU proteome > component RPS14 (3):
Oeu017688.1, Oeu025667.1, Oeu058558.1

Protein biosynthesis > ribosome biogenesis > small ribosomal subunit (SSU) > SSU proteome > component RPS15 (2):
Oeu008790.1, Oeu035349.1

Protein biosynthesis > ribosome biogenesis > small ribosomal subunit (SSU) > SSU proteome > component RPS15a (6):
Oeu010191.1 Oeu014436.1 Oeu031815.1 Oeu045664.1 Oeu046991.1 Oeu052810.1

Protein biosynthesis > ribosome biogenesis > small ribosomal subunit (SSU) > SSU proteome > component RPS16 (5):
- Oeu001771.1
- Oeu007298.1
- Oeu010382.1
- Oeu013725.1
- Oeu044303.1

Protein biosynthesis > ribosome biogenesis > small ribosomal subunit (SSU) > SSU proteome > component RPS17 (4):
Oeu010761.1, Oeu033984.1, Oeu017705.2, Oeu048426.1

Protein biosynthesis > ribosome biogenesis > small ribosomal subunit (SSU) > SSU proteome > component RPS2 (4):
Oeu020263.1, Oeu034902.1, Oeu044215.1, Oeu060729.1

Protein biosynthesis > ribosome biogenesis > small ribosomal subunit (SSU) > SSU proteome > component RPS18 (2):
- Oeu025736.1
- Oeu041718.1

Protein biosynthesis > ribosome biogenesis > small ribosomal subunit (SSU) > SSU proteome > component RPS19 (4):
Oeu000864.1, Oeu010245.1, Oeu023712.1, Oeu007058.1

Protein biosynthesis > ribosome biogenesis > small ribosomal subunit (SSU) > SSU proteome > component RPS20 (5):
- Oeu021718.1
- Oeu023227.1
- Oeu028178.2
- Oeu039208.2
- Oeu045826.1

Protein biosynthesis > ribosome biogenesis > small ribosomal subunit (SSU) > SSU proteome > component RPS21 (4):
Oeu002440.1, Oeu010915.1, Oeu043360.1, Oeu017404.1

Protein biosynthesis > ribosome biogenesis > small ribosomal subunit (SSU) > SSU proteome > component RPS23 (6):
- Oeu029542.1
- Oeu044408.1
- Oeu062267.1
- Oeu026845.1
- Oeu038947.1
- Oeu035140.1

Protein biosynthesis > ribosome biogenesis > small ribosomal subunit (SSU) > SSU proteome > component RPS24 (7):
Oeu005664.1, Oeu025734.3, Oeu028074.1, Oeu028075.1, Oeu038783.2, Oeu041719.1, Oeu051050.1

Protein biosynthesis > ribosome biogenesis > small ribosomal subunit (SSU) > SSU proteome > component RPS25 (4):
- Oeu020744.1
- Oeu003729.1
- Oeu055601.1
- Oeu061218.1

Protein biosynthesis > ribosome biogenesis > small ribosomal subunit (SSU) > SSU proteome > component RPS26 (3):
Oeu058242.1, Oeu011377.2, Oeu015565.1

Protein biosynthesis > ribosome biogenesis > small ribosomal subunit (SSU) > SSU proteome > component RPS27 (4):
Oeu026775.1 Oeu035279.1 Oeu048683.1 Oeu062520.1

Protein biosynthesis > ribosome biogenesis > small ribosomal subunit (SSU) > SSU proteome > component RPS27a (2):
- Oeu044748.1
- Oeu002579.1

Protein biosynthesis > ribosome biogenesis > small ribosomal subunit (SSU) > SSU proteome > component RPS3 (2):
Oeu049525.1, Oeu058723.1

Protein biosynthesis > ribosome biogenesis > small ribosomal subunit (SSU) > SSU proteome > component RPS29 (1):
- Oeu021368.1

Protein biosynthesis > ribosome biogenesis > small ribosomal subunit (SSU) > SSU proteome > component RPS30 (3):
Oeu057340.1, Oeu052121.2, Oeu021467.1

Protein biosynthesis > ribosome biogenesis > small ribosomal subunit (SSU) > SSU proteome > associated component RACK1 (3):
Oeu012409.1, Oeu017508.1, Oeu031797.1

Protein biosynthesis > ribosome biogenesis > small ribosomal subunit (SSU) > SSU proteome > component RPS3a (4):
- Oeu008869.1
- Oeu042814.1
- Oeu043479.1
- Oeu058963.1

Protein biosynthesis > ribosome biogenesis > small ribosomal subunit (SSU) > SSU proteome > component RPS4 (3):
- Oeu027337.1
- Oeu049285.1
- Oeu050709.1

Protein biosynthesis > ribosome biogenesis > small ribosomal subunit (SSU) > SSU proteome > component RPS5 (3):
- Oeu013904.1
- Oeu051771.1
- Oeu028103.1

Protein biosynthesis > ribosome biogenesis > small ribosomal subunit (SSU) > SSU proteome > component RPS6 (2):
Oeu001801.1 Oeu002165.1

Protein biosynthesis > ribosome biogenesis > small ribosomal subunit (SSU) > SSU proteome > component RPS7 (3):
Oeu008430.1, Oeu012568.1, Oeu030788.1

Protein biosynthesis > ribosome biogenesis > small ribosomal subunit (SSU) > SSU proteome > component RPS8 (9):
- Oeu005500.1
- Oeu005976.1
- Oeu019620.1
- Oeu034549.1
- Oeu054319.1
- Oeu056451.1
- Oeu057078.1
- Oeu057080.2
- Oeu062244.1
